Organism: Lutibacter maritimus. Proteins placed by automatic annotation (unreviewed entries).

Other members. Genes: SAMN04488006_0373 (A0A1I6NPY6)

Pathway: L-methionine biosynthesis via salvage pathway (amino-acid biosynthesis) in Lutibacter maritimus.
